D-glucarate degradation in Bradyrhizobium huanghuaihaiense

Class: Carbohydrate acid metabolism. Proteins placed by automatic annotation (unreviewed entries).

Sub-pathway: 2,5-dioxopentanoate from D-glucarate
Step 1 of 2: glucarate dehydratase (EC 4.2.1.40). Genes: IQ16_05223 (A0A562RA94)
  D-glucarate = 5-dehydro-4-deoxy-D-glucarate + H2O [RHEA:14573]
Step 2 of 2: 5-dehydro-4-deoxyglucarate dehydratase (EC 4.2.1.41). Genes: IQ16_05222 (A0A562RBN5)
  5-dehydro-4-deoxy-D-glucarate + H(+) = 2,5-dioxopentanoate + CO2 + H2O [RHEA:24608]
